Lipoprotein biosynthesis (diacylglyceryl transfer) in Streptomonospora salina

Class: Protein modification. Proteins placed by automatic annotation (unreviewed entries).

Member: phosphatidylglycerol--prolipoprotein diacylglyceryl transferase (EC 2.5.1.145). Genes: lgt (HNR25_000444, A0A841E6B6)
  L-cysteinyl-[prolipoprotein] + a 1,2-diacyl-sn-glycero-3-phospho-(1'-sn-glycerol) = an S-1,2-diacyl-sn-glyceryl-L-cysteinyl-[prolipoprotein] + sn-glycerol 1-phosphate + H(+) [RHEA:56712]
